Succinyl-CoA degradation in Columba livia

Class: Ketone metabolism. Proteins placed by automatic annotation (unreviewed entries).

Sub-pathway: acetoacetyl-CoA from succinyl-CoA
Step 1 of 1: 3-oxoacid CoA-transferase (EC 2.8.3.5). Genes: OXCT1 (A306_00013017, A0A2I0LR92)
  a 3-oxo acid + succinyl-CoA = a 3-oxoacyl-CoA + succinate [RHEA:24564]
  acetoacetate + succinyl-CoA = acetoacetyl-CoA + succinate [RHEA:25480]
